MapMan bin: Cell division > meiotic recombination > meiotic crossover > class II interference-insensitive crossover pathway > MUS81-dependent pathway > MUS81-EME1 Holliday junction cleavage heterodimer > component MUS81
Species: Physcomitrium patens
Database: MapMan bin assignment (MapMan store resource 542)
Identifier: 13.3.5.2.1.1.1
Parent bin: Cell division > meiotic recombination > meiotic crossover > class II interference-insensitive crossover pathway > MUS81-dependent pathway > MUS81-EME1 Holliday junction cleavage heterodimer

Genes assigned to this bin (1):
- pp3c16_12330v3.1
